EMBL GEMs Mycoplasma iowae 695: Fatty acid activation
Organism: Mycoplasma iowae 695
3 reactions and 1 gene.
The model file names no subsystems; reactions are grouped by the subsystem or pathway that their identifiers have in BiGG, VMH, KEGG or MetaCyc, so a group may be only a fragment of its pathway.

reaction | equation | compartment | EC | gene rule | PMID
FACOAL160: Fatty acid  CoA ligase  hexadecanoate | ATP + CoA + Hexadecanoate (n-C16:0) -> AMP + Palmitoyl-CoA (n-C16:0CoA) + Diphosphate | cytosol | 6.2.1.3 | EXC57_RS03990 | -
FACOAL161: Fatty acid  CoA ligase  hexadecenoate | ATP + CoA + Hexadecenoate (n-C16:1) -> AMP + Hexadecenoyl-CoA (n-C16:1CoA) + Diphosphate | cytosol | - | EXC57_RS03990 | -
FACOAL181: Fatty acid  CoA ligase  octadecenoate | ATP + CoA + Octadecenoate (n-C18:1) -> AMP + Octadecenoyl-CoA (n-C18:1CoA) + Diphosphate | cytosol | - | EXC57_RS03990 | -